Glycogen biosynthesis in Paragemmobacter aquarius

Class: Glycan biosynthesis. Proteins placed by automatic annotation (unreviewed entries).

Member: glucose-1-phosphate adenylyltransferase (EC 2.7.7.27). Genes: glgC (HYN69_08895, A0A2S0ULA4)
  alpha-D-glucose 1-phosphate + ATP + H(+) = ADP-alpha-D-glucose + diphosphate [RHEA:12120]
Other members. Genes: glgB (HYN69_08900, A0A2S0ULH2)
